Urate degradation in Streptomyces regalis

Class: Purine metabolism. Proteins placed by automatic annotation (unreviewed entries).

Sub-pathway: (S)-allantoin from urate
Step 1 of 3: factor independent urate hydroxylase (EC 1.7.3.3). Genes: ADL12_07695 (A0A0X3VGE7)
  urate + O2 + H2O = 5-hydroxyisourate + H2O2 [RHEA:21368]
